A KEGG organism pathway
Organism: Francisella persica (Prokaryotes > Bacteria > other Gammaproteobacteria > Francisella)
The steps and any description are KEGG's general ones. This genome's genes are matched to them by orthology.

## Reaction sequence 1
1. D-Glucose 1-phosphate => dTDP-glucose. dTTP + D-Glucose 1-phosphate <=> Diphosphate + dTDP-glucose (R02328, EC 2.7.7.24). Catalysed by glucose-1-phosphate thymidylyltransferase: ACH24_00805.
2. dTDP-glucose => dTDP-4-oxo-6-deoxy-D-glucose. dTDP-glucose <=> dTDP-4-oxo-6-deoxy-D-glucose + H2O (R06513, EC 4.2.1.46). Catalysed by dTDP-glucose 4,6-dehydratase: ACH24_00820.
3. dTDP-4-oxo-6-deoxy-D-glucose <=> dTDP-4-dehydro-beta-L-rhamnose (R06514, EC 5.1.3.13). Catalysed by dTDP-4-dehydrorhamnose 3,5-epimerase: ACH24_00810.
4. dTDP-4-dehydro-beta-L-rhamnose => dTDP-L-rhamnose. dTDP-L-rhamnose + NADP+ <=> dTDP-4-dehydro-beta-L-rhamnose + NADPH + H+ (R02777, EC 1.1.1.133). Catalysed by dTDP-4-dehydrorhamnose reductase: ACH24_00815.

Name of this pathway: Polyketide sugar unit biosynthesis - Francisella persica
KEGG pathway fper00523
Class: Metabolism > Metabolism of terpenoids and polyketides

## Modules complete in this genome
* dTDP-L-Rha biosynthesis, Glc-1P => dTDP-L-Rha (M00793)
